Organism: Caldanaerovirga acetigignens. Proteins placed by automatic annotation (unreviewed entries).

Sub-pathway: AMP from ADP
Step 1 of 1: adenylate kinase (EC 2.7.4.3). Genes: adk (SAMN05660826_02162, A0A1M7M401)
  AMP + ATP = 2 ADP [RHEA:12973]

Sub-pathway: AMP from adenine
Step 1 of 1: adenine phosphoribosyltransferase (EC 2.4.2.7). Genes: apt (SAMN05660826_01271, A0A1M7JIE4)
  AMP + diphosphate = 5-phospho-alpha-D-ribose 1-diphosphate + adenine [RHEA:16609]

Pathway: AMP biosynthesis via salvage pathway (purine metabolism) in Caldanaerovirga acetigignens.
